Organism: Acinetobacter tianfuensis. Proteins placed by automatic annotation (unreviewed entries).

Member: tRNA (guanine(46)-N(7))-methyltransferase (EC 2.1.1.33). Genes: trmB (D7V32_10560, A0A3A8EAV8)
  guanosine(46) in tRNA + S-adenosyl-L-methionine = N(7)-methylguanosine(46) in tRNA + S-adenosyl-L-homocysteine [RHEA:42708]

Pathway: N(7)-methylguanine-tRNA biosynthesis (trna modification) in Acinetobacter tianfuensis.
